Biosynthesis of various plant secondary metabolites - Natrialbaceae archaeon AArc-T1-2
KEGG pathway nara00999
Organism: Natrialbaceae archaeon AArc-T1-2 (Prokaryotes > Archaea > Methanobacteriota > Natrarchaeobaculum)
Derived from the reference map by orthology, which does not show that the pathway is active here.
Class: Metabolism > Biosynthesis of other secondary metabolites

[Reactions]
* L-Methionine => S-Adenosyl-L-methionine. Orthophosphate + Diphosphate + S-Adenosyl-L-methionine <=> ATP + L-Methionine + H2O (R00177, EC 2.5.1.6). Catalysed by S-adenosylmethionine synthetase: QQ977_12175.
* 3-Dehydroshikimate => 3,5-Dehydroshikimate. 3-Dehydroshikimate + NADP+ <=> 3,5-Dehydroshikimate + NADPH + H+ (R12885, EC 1.1.1.25). Catalysed by shikimate dehydrogenase: QQ977_12690.
